Lelliottia_amnigena_S3_bc3__testmultiplegenomes_RAST_fbamodel_SEED_model (TheMEMOLab/SalmonMicrobialGenomeAtlas_SMGA): Riboflavin metabolism
Organism: Lelliottia amnigena
10 reactions and 8 genes.
The model file names no subsystems; reactions are grouped by the subsystem or pathway that their identifiers have in BiGG, VMH, KEGG or MetaCyc, so a group may be only a fragment of its pathway.

1. D ribulose 5 phosphate formate lyase L 3 4 dihydroxybutan 2 one 4 phosphate forming, EC 4.1.99.12
   D-Ribulose5-phosphate → Formate + H+ + 3-4-dihydroxy-2-butanone4-phosphate  (cytosol_0)
   Genes: Lelliottia_amnigena_S3_bc3__testmultiplegenomes.RAST.CDS.1782

2. 5 amino 6 D ribitylaminouracil butanedionetransferase, EC 2.5.1.78
   4--1-D-Ribitylamino-5-aminouracil + 3-4-dihydroxy-2-butanone4-phosphate → 2 H2O + Phosphate + H+ + 6-7-Dimethyl-8--1-D-ribityllumazine  (cytosol_0)
   Genes: Lelliottia_amnigena_S3_bc3__testmultiplegenomes.RAST.CDS.3470

3. 6 7 Dimethyl 8 1 D ribityllumazine 6 7 dimethyl 8 1 D ribityllumazine 2 3 butanediyltransferase, EC 2.5.1.9
   H+ + 2 6-7-Dimethyl-8--1-D-ribityllumazine → Riboflavin + 4--1-D-Ribitylamino-5-aminouracil  (cytosol_0)
   Genes: Lelliottia_amnigena_S3_bc3__testmultiplegenomes.RAST.CDS.4456

4. ATP:riboflavin 5'-phosphotransferase, EC 2.7.1.26
   ATP + Riboflavin ⇌ ADP + FMN + H+  (cytosol_0)
   Genes: Lelliottia_amnigena_S3_bc3__testmultiplegenomes.RAST.CDS.3189

5. ATP:FMN adenylyltransferase, EC 2.7.7.2
   ATP + FMN → PPi + FAD  (cytosol_0)
   Genes: Lelliottia_amnigena_S3_bc3__testmultiplegenomes.RAST.CDS.3189

6. GTP 7 8 8 9 dihydrolase diphosphate forming, EC 3.5.4.25
   3 H2O + GTP → PPi + Formate + 3 H+ + 2,5-Diamino-6-(5'-phosphoribosylamino)-4-pyrimidineone  (cytosol_0)
   Genes: Lelliottia_amnigena_S3_bc3__testmultiplegenomes.RAST.CDS.263

7. 2 5 Diamino 6 hydroxy 4 5 phosphoribosylamino pyrimidine 2 aminohydrolase, EC 3.5.4.26
   H2O + H+ + 2,5-Diamino-6-(5'-phosphoribosylamino)-4-pyrimidineone → NH3 + 5-Amino-6--5-phosphoribosylaminouracil  (cytosol_0)
   Genes: Lelliottia_amnigena_S3_bc3__testmultiplegenomes.RAST.CDS.3469

8. 5-amino-6-(5-phosphoribitylamino)uracil:NADP+ 1'-oxidoreductase, EC 1.1.1.193
   NADP + 5-Amino-6--5-phosphoribitylaminouracil ⇌ NADPH + H+ + 5-Amino-6--5-phosphoribosylaminouracil  (cytosol_0)
   Genes: Lelliottia_amnigena_S3_bc3__testmultiplegenomes.RAST.CDS.3469

9. 2,5-diamino-6-ribitylamino-4(3H)-pyrimidinone 5'-phosphate deaminase, EC 3.5.4.-
   H2O + H+ + 2,5-diamino-6-ribitylamino-4(3H)-pyrimidinone 5'-phosphate → NH3 + 5-Amino-6--5-phosphoribitylaminouracil  (cytosol_0)
   Genes: Lelliottia_amnigena_S3_bc3__testmultiplegenomes.RAST.CDS.3469

10. pyrimidine phosphatase, EC 3.1.3.-, 3.1.3.104
   H2O + 5-Amino-6--5-phosphoribitylaminouracil → Phosphate + 4--1-D-Ribitylamino-5-aminouracil  (cytosol_0)
   Genes: Lelliottia_amnigena_S3_bc3__testmultiplegenomes.RAST.CDS.2328 or Lelliottia_amnigena_S3_bc3__testmultiplegenomes.RAST.CDS.3951